Organism: Eragrostis curvula
Source: MapMan bin assignment (PLAZA 5.0)

Genes assigned to this bin (7):
EJB05_06014, EJB05_06015, EJB05_13124, EJB05_35548, EJB05_35549, EJB05_57278, EJB05_57332

MapMan bin: Vesicle trafficking > post-Golgi trafficking > vesicle tethering > RAB-GTPase membrane association > RAB-GTPase GDP-dissociation inhibitor (RAB-GDI)
Identifier: 22.3.4.4.2
Parent bin: Vesicle trafficking > post-Golgi trafficking > vesicle tethering > RAB-GTPase membrane association
